Isoleucine, leucine, valine biosynthesis in Pukyongiella litopenaei SH-1

Genome GCF_003008555.2 (Alphaproteobacteria); 11 of 11 orthologous groups present.

- IlvA, Threonine deaminase (COG1171; EC 4.3.1.19): C6Y53_RS09270 (WP_106472175.1, 408 aa), C6Y53_RS10875 (WP_106472458.1, 323 aa), C6Y53_RS13450 (WP_106472889.1, 307 aa), C6Y53_RS14115 (WP_106473007.1, 323 aa)
- IlvB, Acetolactate synthase large subunit (COG0028; EC 2.2.1.6): C6Y53_RS04920 (WP_106471417.1, 516 aa), C6Y53_RS05840 (WP_106471587.1, 196 aa), C6Y53_RS06725 (WP_106471741.1, 184 aa), C6Y53_RS09585 (WP_106472235.1, 529 aa), C6Y53_RS13585 (WP_106472912.1, 537 aa), C6Y53_RS16070 (WP_106473366.1, 590 aa), C6Y53_RS16320 (WP_106474149.1, 583 aa)
- IlvH, Acetolactate synthase small subunit (COG0440; EC 2.2.1.6): C6Y53_RS16315 (WP_106473412.1, 186 aa)
- IlvC, Ketol-acid reductoisomerase (COG0059; EC 1.1.1.86): C6Y53_RS04950 (WP_211299459.1, 329 aa), C6Y53_RS15840 (WP_106473324.1, 340 aa)
- IlvD, Dihydroxyacid dehydratase (COG0129; EC 4.2.1.9): C6Y53_RS05800 (WP_106471579.1, 587 aa), C6Y53_RS10775 (WP_106472440.1, 602 aa), C6Y53_RS12755 (WP_106472762.1, 623 aa)
- LeuA, Isopropylmalate synthase (COG0119; EC 2.3.3.13): C6Y53_RS04750 (WP_106471390.1, 538 aa), C6Y53_RS05540 (WP_106471530.1, 284 aa), C6Y53_RS07935 (WP_106471944.1, 524 aa)
- LeuC, 3-isopropylmalate dehydratase large subunit (COG0065; EC 4.2.1.33): C6Y53_RS09125 (WP_106472151.1, 467 aa)
- LeuD, 3-isopropylmalate dehydratase small subunit (COG0066; EC 4.2.1.33): C6Y53_RS09135 (WP_106472153.1, 201 aa)
- IlvE, Branched-chain amino acid aminotransferase (COG0115; EC 2.6.1.42): C6Y53_RS05310 (WP_106471486.1, 319 aa), C6Y53_RS06960 (WP_106471784.1, 287 aa), C6Y53_RS12005 (WP_106472637.1, 287 aa), C6Y53_RS14785 (WP_106473128.1, 288 aa)
- AspB, Alanine aminotransferase (COG0436; EC 2.6.1.2): C6Y53_RS01660 (WP_106470848.1, 400 aa), C6Y53_RS05295 (WP_106471483.1, 393 aa), C6Y53_RS06795 (WP_106471752.1, 395 aa), C6Y53_RS09590 (WP_106472236.1, 395 aa), C6Y53_RS17245 (WP_106473570.1, 391 aa)
- TyrB, Aromatic amino acid transferase (COG1448; EC 2.6.1.57): C6Y53_RS15005 (WP_106473167.1, 394 aa)
